Glyoxylate cycle in Pleomorphomonas carboxyditropha

Class: Carbohydrate metabolism. Proteins placed by automatic annotation (unreviewed entries).

Sub-pathway: (S)-malate from isocitrate
Step 2 of 2: malate synthase (EC 2.3.3.9). Genes: glcB (CJ014_09945, A0A2G9WY25)
  glyoxylate + acetyl-CoA + H2O = (S)-malate + CoA + H(+) [RHEA:18181]
